Fatty Acid Degradation in Pseudorhodobacter wandonensis KCTC 23672
Subsystem of EMBL GEMs Pseudorhodobacter wandonensis KCTC 23672, a genome-scale metabolic model of Pseudorhodobacter wandonensis KCTC 23672. It holds 3 reactions and 4 genes.
The model file names no subsystems; reactions are grouped by the subsystem or pathway that their identifiers have in BiGG, VMH, KEGG or MetaCyc, so a group may be only a fragment of its pathway.

reaction | equation | compartment | EC | gene rule | PMID
Acyl-CoA dehydrogenase (butanoyl-CoA) | Crotonoyl-CoA + H+ + NADH => Butanoyl-CoA + NAD+ | cytosol | 1.3.99.2 | WP_050523369.1 | -
Acyl-CoA dehydrogenase (hexanoyl-CoA) | H+ + Trans-Hex-2-enoyl-CoA + NADH => Hexanoyl-CoA (n-C6:0CoA) + NAD+ | cytosol | 1.3.1.44 | WP_050523369.1 | -
Fatty acid  CoA ligase  tetradecanoate | ATP + CoA + Tetradecanoate (n-C14:0) => AMP + Diphosphate + Tetradecanoyl-CoA (n-C14:0CoA) | cytosol | - | WP_050522843.1 or WP_050523222.1 or WP_050524603.1 | -

Genes: WP_050523369.1, WP_050522843.1, WP_050523222.1, WP_050524603.1